# Lipid metabolism > fatty acid biosynthesis

Organism: Oryza sativa ssp. japonica
Source: MapMan bin assignment (PLAZA 5.0)

Lipid metabolism > fatty acid biosynthesis > citrate shuttle (16):
- LOC4324717 (NADP-dependent malic enzyme)
- LOC4325777 (ATP-citrate synthase beta chain protein 1-like)
- LOC4326552 (NADP-dependent malic enzyme)
- LOC4326769 (NADP-dependent malic enzyme, chloroplastic-like)
- LOC4336595 (malate dehydrogenase, cytoplasmic-like)
- LOC4338082 (mitochondrial dicarboxylate/tricarboxylate transporter DTC)
- LOC4343123 (mitochondrial pyruvate carrier 4)
- LOC4343558 (mitochondrial pyruvate carrier 4)
- LOC4345333 (mitochondrial pyruvate carrier 4)
- LOC4345559 (mitochondrial pyruvate carrier 1)
- LOC4346901 (mitochondrial pyruvate carrier 1)
- LOC4348905 (malate dehydrogenase, cytoplasmic-like)
- LOC4350398 (mitochondrial dicarboxylate/tricarboxylate transporter DTC)
- LOC4352549 (ATP-citrate synthase alpha chain protein 3-like)
- LOC9272295 (ATP-citrate synthase alpha chain protein 2-like)
- LOC9272485 (ATP-citrate synthase subunit alpha chain protein 1-like)

Lipid metabolism > fatty acid biosynthesis > acetyl-CoA generation (14):
LOC4326849 LOC4327173 LOC4329518 LOC4333564 LOC4333694 LOC4334968 LOC4335745 LOC4342564 LOC4345640 LOC4346967 LOC4347022 LOC4349454 LOC4351678 LOC4352803

Lipid metabolism > fatty acid biosynthesis > acetyl-CoA carboxylation (1):
LOC4348450

Lipid metabolism > fatty acid biosynthesis > plastidial fatty acid synthase (ptFAS) system (22):
LOC4329424, LOC4334764, LOC4334838, LOC4335609, LOC4335962, LOC4337178, LOC4338898, LOC4340093, LOC4340392, LOC4341431, LOC4343906, LOC4344973, LOC4345286, LOC4346249, LOC4346596, LOC4347505, LOC4347723, LOC4350605, LOC4351056, LOC4351870, LOC4352413, OJ1282_H11.31-1

Lipid metabolism > fatty acid biosynthesis > mitochondrial fatty acid synthase (mtFAS) system (8):
LOC4327020, LOC4328619, LOC4332547, LOC4332854, LOC4338621, LOC4342743, LOC4345046, Os12g0102100

Lipid metabolism > fatty acid biosynthesis > endoplasmic reticulum-localized fatty acid elongase (FAE) system (38):
LOC4323946 Os06g0298700 LOC4340817 LOC4340820 LOC4340816 LOC4352887 LOC4348874 LOC4335343 LOC4346846 LOC9272344 LOC4336955 LOC4330627 LOC4339645 LOC4339684 LOC4324521 LOC4324516 LOC4336202 LOC4341445 LOC4332981 LOC4334949 Os03g0162800 LOC4340691 LOC4328676 LOC4331113 LOC4331836
LOC4340818 LOC4331714 LOC4333830 LOC107276302 LOC4332986 LOC4348632 LOC4332090 LOC4332236 LOC4350399 LOC4350817 LOC4324517 LOC9271565 LOC4340694

Lipid metabolism > fatty acid biosynthesis > fatty acid desaturation (26):
- Os03g0741000
- LOC107277927 (fatty acid desaturase 4, chloroplastic)
- LOC4327738 (stearoyl-[acyl-carrier-protein] 9-desaturase 2, chloroplastic-like)
- Os06g0503800
- LOC4335627 (stearoyl-[acyl-carrier-protein] 9-desaturase 5, chloroplastic-like)
- LOC4330523 (fatty acid desaturase DES2)
- LOC4351253 (fatty acid desaturase DES3)
- LOC4344895 (acyl-[acyl-carrier-protein] desaturase 6, chloroplastic-like)
- LOC4337583 (cytochrome b5-like)
- LOC4327480 (NADH--cytochrome b5 reductase 1)
- LOC4345686 (omega-6 fatty acid desaturase, chloroplastic)
- OsFAD2-4
- LOC4343026 (fatty acid desaturase DES2)
- LOC4343027 (fatty acid desaturase DES2)
- LOC4330160 (cytochrome b5)
- LOC4323846 (cytochrome b5-like)
- LOC4351805 (uncharacterized LOC4351805)
- LOC4329432 (acyl-[acyl-carrier-protein] desaturase 3, chloroplastic-like)
- LOC4339153 (NADH--cytochrome b5 reductase 1)
- LOC4349544 (fatty acid desaturase DES3)
- LOC4344389 (omega-3 fatty acid desaturase, chloroplastic)
- LOC4344897 (acyl-[acyl-carrier-protein] desaturase 7, chloroplastic-like)
- LOC4333144 (acyl-[acyl-carrier-protein] desaturase 4, chloroplastic-like)
- LOC4349127 (cytochrome b5)
- LOC4324844 (stearoyl-[acyl-carrier-protein] 9-desaturase 1, chloroplastic-like)
- LOC4332500 (omega-3 fatty acid desaturase, endoplasmic reticulum)

Identifier: 5.1
Parent bin: Lipid metabolism
Child terms with annotated genes: Lipid metabolism > fatty acid biosynthesis > citrate shuttle (16); Lipid metabolism > fatty acid biosynthesis > acetyl-CoA generation (14); Lipid metabolism > fatty acid biosynthesis > acetyl-CoA carboxylation (1); Lipid metabolism > fatty acid biosynthesis > plastidial fatty acid synthase (ptFAS) system (22); Lipid metabolism > fatty acid biosynthesis > mitochondrial fatty acid synthase (mtFAS) system (8); Lipid metabolism > fatty acid biosynthesis > endoplasmic reticulum-localized fatty acid elongase (FAE) system (38); Lipid metabolism > fatty acid biosynthesis > fatty acid desaturation (26)
